S-adenosyl-L-methionine biosynthesis in Candidatus Wolbachia massiliensis

Class: Amino-acid biosynthesis. Proteins placed by automatic annotation (unreviewed entries).

Other members. Genes: ID128_04095 (A0A7L7YPK4)
